One subsystem of EMBL GEMs Mariniradius saccharolyticus AK6, a genome-scale metabolic model of Mariniradius saccharolyticus AK6: 71 reactions and 61 genes.
The model file names no subsystems; reactions are grouped by the subsystem or pathway that their identifiers have in BiGG, VMH, KEGG or MetaCyc, so a group may be only a fragment of its pathway.

1. 2hh24dd hydratase
   H2O + 2-Hydroxyhepta-2-4-dienedioate => 2,4-Dihydroxyhept-2-enedioate  (cytosol)
   Genes: WP_008626556.1

2. 2,4-dihydroxyhept-2-ene-1,7-dioic acid aldolase, EC 4.1.2.52
   2,4-Dihydroxyhept-2-enedioate => Pyruvate + Succinic semialdehyde  (cytosol)

3. 5-dehydro-D-gluconate reductase, EC 1.1.1.69
   5-Dehydro-D-gluconate + H+ + NADPH <=> D-Gluconate + NADP+  (cytosol)
   Genes: WP_008625081.1

4. Arabinose-5-phosphate isomerase, EC 5.3.1.13
   D-Ribulose 5-phosphate <=> D-Arabinose 5-phosphate  (cytosol)

5. N-acetylmuramate 6-phosphate hydrolase, EC 4.2.1.126
   N-acetylmuramate 6-phosphate + H2O => N-Acetyl-D-glucosamine 6-phosphate + D-Lactate  (cytosol)
   Genes: WP_008624588.1

6. N-acetylglucosamine-6-phosphate deacetylase, EC 3.5.1.25
   N-Acetyl-D-glucosamine 6-phosphate + H2O => Acetate + D-Glucosamine 6-phosphate  (cytosol)
   Genes: WP_008629116.1

7. Glucosamine-6-phosphate deaminase, EC 3.5.99.6
   D-Glucosamine 6-phosphate + H2O => D-Fructose 6-phosphate + Ammonium  (cytosol)
   Genes: WP_008627122.1 or WP_008629112.1

8. Mannose-6-phosphate isomerase, EC 5.3.1.8
   D-Mannose 6-phosphate <=> D-Fructose 6-phosphate  (cytosol)
   Genes: WP_008630242.1 or WP_040481741.1

9. N-Acetylneuraminate lyase, EC 4.1.3.3
   N-Acetylneuraminate => N-Acetyl-D-mannosamine + Pyruvate  (cytosol)
   Genes: WP_008624238.1

10. Aldehyde dehydrogenase (butanal, NAD)
   Butanal + H2O + NAD+ => Butyrate (n-C4:0) + 2 H+ + NADH  (cytosol)
   Genes: WP_008624914.1

11. Butyraldehyde:ferredoxin oxidoreductase
   Butanal + H2O + Ferredoxin (oxidized form 4:2) <=> Butyrate (n-C4:0) + 3 H+ + Ferredoxin (reduced form 4:2)  (cytosol)

12. Pyruvate synthase
   2-Oxobutanoate + CoA + Ferredoxin (oxidized form 4:2) <=> CO2 + H+ + Propanoyl-CoA + Ferredoxin (reduced form 4:2)  (cytosol)

13. 4-methyl-2-oxopentaoate dehydrogenase (ferredoxin)
   4-Methyl-2-oxopentanoate + CoA + Ferredoxin (oxidized form 4:2) <=> CO2 + H+ + Isovaleryl-CoA + Ferredoxin (reduced form 4:2)  (cytosol)

14. 3-methyl-2-oxopentanoate dehydrogenase (ferredoxin)
   (S)-3-Methyl-2-oxopentanoate + CoA + Ferredoxin (oxidized form 4:2) <=> CO2 + H+ + 2-Methylbutanoyl-CoA + Ferredoxin (reduced form 4:2)  (cytosol)

15. 3-oxoacid CoA-transferase (Succinyl-CoA: 3-methylbutanoate)
   Succinyl-CoA + 3-Methylbutanoic acid <=> Succinate + Isovaleryl-CoA  (cytosol)

16. Phosphate acetyltransferase, EC 2.3.1.8
   Phosphate + Propanoyl-CoA => CoA + Propanoyl phosphate  (cytosol)
   Genes: WP_008623525.1

17. Propionate kinase, EC 2.7.2.15
   ADP + Propanoyl phosphate <=> ATP + Propionate (n-C3:0)  (cytosol)
   Genes: WP_040480655.1

18. Acetate-CoA ligase (ADP-forming), EC 6.2.1.13
   ATP + CoA + Propionate (n-C3:0) => ADP + Phosphate + Propanoyl-CoA  (cytosol)
   Genes: WP_008627851.1

19. Altronate hydrolase, EC 4.2.1.7
   D-Altronate => 2-Dehydro-3-deoxy-D-gluconate + H2O  (cytosol)
   Genes: WP_008625830.1

20. 2-dehydro-3-deoxygluconokinase, EC 2.7.1.45
   2-Dehydro-3-deoxy-D-gluconate + ATP => 2-Dehydro-3-deoxy-D-gluconate 6-phosphate + ADP + H+  (cytosol)
   Genes: WP_008625829.1

21. L-fucose isomerase, EC 5.3.1.3
   D Arabinose <=> D-Ribulose  (cytosol)
   Genes: WP_008624459.1

22. Arginine deiminase, EC 3.5.3.6
   L-Arginine + H2O => L-Citrulline + Ammonium  (cytosol)
   Genes: WP_040478344.1

23. 3,5-cyclic-nucleotide phosphodiesterase
   H2O + Cyclic diguanosine monophosphate => H+ + 5-Phosphoguanylyl(3->5)guanosine  (cytosol)
   Genes: WP_008625742.1 or WP_008627088.1 or WP_008628794.1 or WP_081610461.1

24. Cytidine hydrolase, EC 3.2.2.8
   Cytidine + H2O => Cytosine + D-Ribose  (cytosol)
   Genes: WP_008624250.1

25. Ribokinase, EC 2.7.1.15
   ATP + D-Ribose => ADP + H+ + Alpha-D-Ribose 5-phosphate  (cytosol)
   Genes: WP_085988935.1

26. A-galactosidase (melibiose), EC 3.2.1.22
   H2O + Melibiose => D-Galactose + D-Glucose  (cytosol)
   Genes: WP_008630864.1

27. Galactokinase, EC 2.7.1.6
   ATP + D-Galactose <=> ADP + Alpha-D-Galactose 1-phosphate + H+  (cytosol)
   Genes: WP_008629267.1

28. Xylose isomerase, EC 5.3.1.5
   D-Glucose <=> D-Fructose  (cytosol)
   Genes: WP_008630561.1

29. Hexokinase (D-fructose:ATP), EC 2.7.1.4
   ATP + D-Fructose => ADP + D-Fructose 6-phosphate + H+  (cytosol)
   Genes: WP_008629480.1

30. Galactitol-1-phosphate dehydrogenase, EC 1.1.1.251, 1.1.1.
   Galactitol 1-phosphate + NAD+ <=> H+ + NADH + D-Tagatose 6-phosphate  (cytosol)

31. Phosphofructokinase, EC 2.7.1.56
   ATP + D-Tagatose 6-phosphate => ADP + H+ + D-Tagatose 1,6-biphosphate  (cytosol)
   Genes: WP_008626687.1 or WP_008629940.1 or WP_008630499.1

32. Tagatose-bisphosphate aldolase, EC 4.1.2.40
   D-Tagatose 1,6-biphosphate <=> Dihydroxyacetone phosphate + Glyceraldehyde 3-phosphate  (cytosol)

33. Alkaline phosphatase, EC 3.1.3.2
   Dihydroxyacetone phosphate + H2O => Dihydroxyacetone + Phosphate  (cytosol)
   Genes: WP_008623702.1

34. Glycerol-3-phosphate dehydrogenase (NADP), EC 1.1.1.94
   Glycerol 3-phosphate + NADP+ <=> Dihydroxyacetone phosphate + H+ + NADPH  (cytosol)
   Genes: WP_008631250.1

35. Rhamnulose-1-phosphate aldolase, EC 4.1.2.19
   L-Rhamnulose 1-phosphate <=> Dihydroxyacetone phosphate + L-Lactaldehyde  (cytosol)
   Genes: WP_008625685.1

36. Lactaldehyde dehydrogenase, EC 1.2.1.22
   H2O + L-Lactaldehyde + NAD+ => 2 H+ + L-Lactate + NADH  (cytosol)
   Genes: WP_008624914.1

37. Glycerol kinase, EC 2.7.1.30
   ATP + Glycerol => ADP + Glycerol 3-phosphate + H+  (cytosol)
   Genes: WP_040481414.1

38. Glycine transaminase, EC 2.6.1.44
   L-Glutamate + Glyoxylate => 2-Oxoglutarate + Glycine  (cytosol)
   Genes: WP_008630006.1

39. Glucuronate isomerase (D-glucuronate), EC 5.3.1.12
   D-Glucuronate <=> D-Fructuronate  (cytosol)
   Genes: WP_008629801.1

40. Mannonate oxidoreductase, EC 1.1.1.57
   D-Mannonate + NAD+ <=> D-Fructuronate + H+ + NADH  (cytosol)

41. Glucuronate isomerase (D-galacturonate), EC 5.3.1.12
   D-Galacturonate <=> D-Tagaturonate  (cytosol)
   Genes: WP_008629801.1

42. Tagaturonate reductase, EC 1.1.1.58
   D-Altronate + NAD+ <=> H+ + NADH + D-Tagaturonate  (cytosol)
   Genes: WP_040479444.1

43. Hydroxypyruvate isomerase, EC 5.3.1.22
   Hydroxypyruvate <=> 2-Hydroxy-3-oxopropanoate  (cytosol)
   Genes: WP_008628090.1

44. Tartronate semialdehyde reductase, EC 1.1.1.60
   2-Hydroxy-3-oxopropanoate + H+ + NADH <=> (R)-Glycerate + NAD+  (cytosol)

45. Hydroxypyruvate reductase (NADH), EC 1.1.1.81
   H+ + Hydroxypyruvate + NADH => (R)-Glycerate + NAD+  (cytosol)
   Genes: WP_008626654.1 or WP_008628501.1

46. Hydroxypyruvate reductase (NADPH), EC 1.1.1.81
   H+ + Hydroxypyruvate + NADPH => (R)-Glycerate + NADP+  (cytosol)
   Genes: WP_008628501.1

47. Ketoinositol reductase
   Myo-Inositol + NADP+ <=> H+ + NADPH + 2-Inosose  (cytosol)
   Genes: WP_008628905.1 or WP_008629716.1

48. B-galactosidase, EC 3.2.1.23
   H2O + Lactose => D-Galactose + D-Glucose  (cytosol)
   Genes: WP_008625950.1 or WP_008629754.1 or WP_008630833.1

49. B-galactosidase, EC 3.2.1.23
   H2O + Lactose => D-Galactose + D-Glucose  (periplasm)
   Genes: WP_008629740.1 or WP_008630833.1

50. Maltodextrin glucosidase (maltoheptaose), EC 3.2.1.20
   H2O + Maltoheptaose => D-Glucose + Maltohexaose  (cytosol)
   Genes: WP_008630864.1

51. Maltodextrin glucosidase (maltohexaose), EC 3.2.1.20
   H2O + Maltohexaose => D-Glucose + Maltopentaose  (cytosol)
   Genes: WP_008630864.1

52. Maltodextrin glucosidase (maltopentaose), EC 3.2.1.74
   H2O + Maltopentaose => D-Glucose + Maltotetraose  (cytosol)
   Genes: WP_008630864.1

53. Maltodextrin glucosidase (maltotetraose)
   H2O + Maltotetraose => D-Glucose + Maltotriose  (cytosol)
   Genes: WP_008630864.1

54. Maltodextrin glucosidase (maltotriose), EC 3.2.1.20
   H2O + Maltotriose => D-Glucose + Maltose  (cytosol)
   Genes: WP_008630864.1

55. Maltose trehalose isomerase, EC 5.4.99.16
   Trehalose <=> Maltose  (cytosol)
   Genes: WP_008627552.1

56. Methylmalonyl-CoA mutase
   Succinyl-CoA => (S)-Methylmalonyl-CoA  (cytosol)
   Genes: WP_008631421.1

57. Methylmalonyl-CoA decarboxylase, EC 4.1.1.9
   H+ + (S)-Methylmalonyl-CoA => CO2 + Propanoyl-CoA  (cytosol)

58. Methylmalonyl-CoA epimerase, EC 5.1.99.1
   (R)-Methylmalonyl-CoA <=> (S)-Methylmalonyl-CoA  (cytosol)
   Genes: WP_008630761.1

59. Methylmalonyl-CoA mutase, EC 5.4.99.2
   Succinyl-CoA => (R)-Methylmalonyl-CoA  (cytosol)
   Genes: WP_008631421.1

60. D-mannonate hydrolyase, EC 4.2.1.8
   D-Mannonate => 2-Dehydro-3-deoxy-D-gluconate + H2O  (cytosol)
   Genes: WP_008629804.1

61. Phosphoglucomutase, EC 5.4.2.5
   D-Glucose 1-phosphate <=> D-Glucose 6-phosphate  (cytosol)
   Genes: WP_008627961.1 or WP_040480469.1

62. Phosphomannomutase, EC 5.4.2.8
   D-Mannose 1-phosphate <=> D-Mannose 6-phosphate  (cytosol)
   Genes: WP_008625072.1 or WP_008626929.1

63. Phosphopentomutase 2 (deoxyribose), EC 5.4.2.7
   2-Deoxy-D-ribose 1-phosphate <=> 2-Deoxy-D-ribose 5-phosphate  (cytosol)

64. Deoxyribose-phosphate aldolase, EC 4.1.2.4
   2-Deoxy-D-ribose 5-phosphate => Acetaldehyde + Glyceraldehyde 3-phosphate  (cytosol)
   Genes: WP_008631132.1

65. Aldehyde dehydrogenase (acetaldehyde, NAD), EC 1.2.1.5
   Acetaldehyde + H2O + NAD+ => Acetate + 2 H+ + NADH  (cytosol)
   Genes: WP_008624914.1 or WP_008631438.1

66. L-rhamnose isomerase, EC 5.3.1.14
   L-Rhamnose <=> L-Rhamnulose  (cytosol)
   Genes: WP_008625684.1

67. Rhamnulokinase, EC 2.7.1.5
   ATP + L-Rhamnulose => ADP + H+ + L-Rhamnulose 1-phosphate  (cytosol)
   Genes: WP_008625685.1

68. UDPglucose 4-epimerase, EC 5.1.3.2
   UDPglucose <=> UDPgalactose  (cytosol)
   Genes: WP_008626356.1 or WP_040481029.1 or WP_081610467.1

69. Uridine hydrolase, EC 3.2.2.3
   H2O + Uridine => D-Ribose + Uracil  (cytosol)
   Genes: WP_008624250.1

70. Xylose isomerase, EC 5.3.1.5
   D-Xylose <=> D-Xylulose  (cytosol)
   Genes: WP_008630561.1

71. Xylulokinase, EC 2.7.1.17
   ATP + D-Xylulose => ADP + H+ + D-Xylulose 5-phosphate  (cytosol)
   Genes: WP_040481198.1

Subsystem: Alternate Carbon Metabolism